Organism: Micromonas commoda
Source: MapMan bin assignment (PLAZA 5.0)

Genes assigned to this bin (1):
- MCO04G384

MapMan bin: Cell cycle organisation > mitosis and meiosis > meiotic recombination > meiotic double strand break initiation > meiotic topoisomerase-VI complex > accessory component MIDGET
Identifier: 13.3.5.2.1.3
Parent bin: Cell cycle organisation > mitosis and meiosis > meiotic recombination > meiotic double strand break initiation > meiotic topoisomerase-VI complex
